L-histidine biosynthesis in Stappia albiluteola

Class: Amino-acid biosynthesis. Proteins placed by automatic annotation (unreviewed entries).

Sub-pathway: L-histidine from 5-phospho-alpha-D-ribose 1-diphosphate
Step 1 of 9: ATP phosphoribosyltransferase (EC 2.4.2.17). Genes: H2509_18035 (A0A839AJE4)
  1-(5-phospho-beta-D-ribosyl)-ATP + diphosphate = 5-phospho-alpha-D-ribose 1-diphosphate + ATP [RHEA:18473]
Step 2 of 9: phosphoribosyl-ATP diphosphatase (EC 3.6.1.31). Genes: hisE (H2509_17300, A0A839AIK0)
  1-(5-phospho-beta-D-ribosyl)-ATP + H2O = 1-(5-phospho-beta-D-ribosyl)-5'-AMP + diphosphate + H(+) [RHEA:22828]
Step 3 of 9: phosphoribosyl-AMP cyclohydrolase (EC 3.5.4.19); phosphoribosyl-ATP diphosphatase (EC 3.6.1.31). Genes: hisI (H2509_10805, A0A839AFE5)
  1-(5-phospho-beta-D-ribosyl)-5'-AMP + H2O = 1-(5-phospho-beta-D-ribosyl)-5-[(5-phospho-beta-D-ribosylamino)methylideneamino]imidazole-4-carboxamide [RHEA:20049]
  1-(5-phospho-beta-D-ribosyl)-ATP + H2O = 1-(5-phospho-beta-D-ribosyl)-5'-AMP + diphosphate + H(+) [RHEA:22828]
Step 4 of 9: 1-(5-phosphoribosyl)-5-[(5-phosphoribosylamino)methylideneamino]imidazole-4-carboxamide isomerase (EC 5.3.1.16). Genes: hisA (H2509_17180, A0A839AIW1)
  1-(5-phospho-beta-D-ribosyl)-5-[(5-phospho-beta-D-ribosylamino)methylideneamino]imidazole-4-carboxamide = 5-[(5-phospho-1-deoxy-D-ribulos-1-ylimino)methylamino]-1-(5-phospho-beta-D-ribosyl)imidazole-4-carboxamide [RHEA:15469]
Step 5 of 9: imidazole glycerol-phosphate synthase (EC 4.3.2.10). Genes: hisF (H2509_17295, A0A839AIE2)
  5-[(5-phospho-1-deoxy-D-ribulos-1-ylimino)methylamino]-1-(5-phospho-beta-D-ribosyl)imidazole-4-carboxamide + L-glutamine = D-erythro-1-(imidazol-4-yl)glycerol 3-phosphate + 5-amino-1-(5-phospho-beta-D-ribosyl)imidazole-4-carboxamide + L-glutamate + H(+) [RHEA:24793]
Step 5 of 9: imidazole glycerol-phosphate synthase (EC 4.3.2.10); glutaminase (EC 3.5.1.2). Genes: hisH (H2509_17185, A0A839AGN5)
  5-[(5-phospho-1-deoxy-D-ribulos-1-ylimino)methylamino]-1-(5-phospho-beta-D-ribosyl)imidazole-4-carboxamide + L-glutamine = D-erythro-1-(imidazol-4-yl)glycerol 3-phosphate + 5-amino-1-(5-phospho-beta-D-ribosyl)imidazole-4-carboxamide + L-glutamate + H(+) [RHEA:24793]
  L-glutamine + H2O = L-glutamate + NH4(+) [RHEA:15889]
Step 6 of 9: imidazoleglycerol-phosphate dehydratase (EC 4.2.1.19). Genes: hisB (H2509_17195, A0A839AIA9)
  D-erythro-1-(imidazol-4-yl)glycerol 3-phosphate = 3-(imidazol-4-yl)-2-oxopropyl phosphate + H2O [RHEA:11040]
Step 7 of 9: histidinol-phosphate transaminase (EC 2.6.1.9). Genes: hisC (H2509_16195, A0A839AIB8)
  L-histidinol phosphate + 2-oxoglutarate = 3-(imidazol-4-yl)-2-oxopropyl phosphate + L-glutamate [RHEA:23744]
Step 8 of 9: histidinol-phosphatase (EC 3.1.3.15). Genes: hisN (H2509_09325, A0A839ADW4)
  L-histidinol phosphate + H2O = L-histidinol + phosphate [RHEA:14465]
Step 9 of 9: histidinol dehydrogenase (EC 1.1.1.23). Genes: hisD (H2509_13880, A0A839AH08)
  L-histidinol + 2 NAD(+) + H2O = L-histidine + 2 NADH + 3 H(+) [RHEA:20641]
